One subsystem of EMBL GEMs Desulfurispora thermophila DSM 16022, a genome-scale metabolic model of Desulfurispora thermophila DSM 16022: 112 reactions and 14 genes.
The model file names no subsystems; reactions are grouped by the subsystem or pathway that their identifiers have in BiGG, VMH, KEGG or MetaCyc, so a group may be only a fragment of its pathway.

1. Acyl-(acyl carrier protein):phosphate acyltransferase (C12:0)
   Dodecanoyl-ACP (n-C12:0ACP) + H+ + Phosphate → Acyl carrier protein + Dodecanoly-phosphate (n-C12:0)  (cytosol)
   Genes: WP_018084856.1

2. Acyl-phosphate:glycerol-3-phosphate acyltransferase (C12:0)
   Dodecanoly-phosphate (n-C12:0) + Glycerol 3-phosphate → 1-dodecanoyl-sn-glycerol 3-phosphate + H+ + Phosphate  (cytosol)
   Genes: WP_018085175.1

3. 1-tetradecanoyl-sn-glycerol 3-phosphate O-acyltransferase (n-C12:0), EC 2.3.1.51
   1-dodecanoyl-sn-glycerol 3-phosphate + Dodecanoyl-ACP (n-C12:0ACP) → Acyl carrier protein + 1,2-didodecanoyl-sn-glycerol 3-phosphate  (cytosol)

4. CDP-diacylglycerol synthetase (n-C12:0), EC 2.7.7.41
   CTP + H+ + 1,2-didodecanoyl-sn-glycerol 3-phosphate → CDP-1,2-didodecanoylglycerol + Diphosphate  (cytosol)
   Genes: WP_018084387.1 or WP_083905979.1

5. Phosphatidylglycerol synthase (n-C12:0), EC 2.7.8.5
   CDP-1,2-didodecanoylglycerol + Glycerol 3-phosphate → CMP + H+ + Phosphatidylglycerophosphate (didodecanoyl, n-C12:0)  (cytosol)
   Genes: WP_018084397.1

6. Phosphatidylglycerol phosphate phosphatase (n-C14:0), EC 3.1.3.27
   H2O + Phosphatidylglycerophosphate (didodecanoyl, n-C12:0) → Phosphatidylglycerol (didodecanoyl, n-C12:0) + Phosphate  (cytosol)

7. Phosphatidylserine syntase (n-C12:0), EC 2.7.8.8
   CDP-1,2-didodecanoylglycerol + L-Serine → CMP + H+ + Phosphatidylserine (didodecanoyl, n-C12:0)  (cytosol)
   Genes: WP_018085901.1

8. Phosphatidylserine decarboxylase (n-C12:0), EC 4.1.1.65
   H+ + Phosphatidylserine (didodecanoyl, n-C12:0) → CO2 + Phosphatidylethanolamine (didodecanoyl, n-C12:0)  (cytosol)
   Genes: WP_018085902.1

9. Phosphatidate phosphatase (n-C12:0)
   H2O + 1,2-didodecanoyl-sn-glycerol 3-phosphate → 1,2-Diacyl-sn-glycerol (didodecanoyl, n-C12:0) + Phosphate  (cytosol)

10. Diacylglycerol kinase (n-C12:0)
   1,2-Diacyl-sn-glycerol (didodecanoyl, n-C12:0) + ATP → ADP + H+ + 1,2-didodecanoyl-sn-glycerol 3-phosphate  (cytosol)
   Genes: WP_018086650.1

11. Acyl-(acyl carrier protein):phosphate acyltransferase (C14:0)
   H+ + Myristoyl-ACP (n-C14:0ACP) + Phosphate → Acyl carrier protein + Tetradecanoyl-phosphate (n-C14:0)  (cytosol)
   Genes: WP_018084856.1

12. Acyl-phosphate:glycerol-3-phosphate acyltransferase (C14:0)
   Glycerol 3-phosphate + Tetradecanoyl-phosphate (n-C14:0) → 1-tetradecanoyl-sn-glycerol 3-phosphate + H+ + Phosphate  (cytosol)
   Genes: WP_018085175.1

13. 1-tetradecanoyl-sn-glycerol 3-phosphate O-acyltransferase (n-C14:0), EC 2.3.1.51
   1-tetradecanoyl-sn-glycerol 3-phosphate + Myristoyl-ACP (n-C14:0ACP) → Acyl carrier protein + 1,2-ditetradecanoyl-sn-glycerol 3-phosphate  (cytosol)

14. CDP-diacylglycerol synthetase (n-C14:0), EC 2.7.7.41
   CTP + H+ + 1,2-ditetradecanoyl-sn-glycerol 3-phosphate → CDP-1,2-ditetradecanoylglycerol + Diphosphate  (cytosol)
   Genes: WP_018084387.1 or WP_083905979.1

15. Phosphatidylglycerol synthase (n-C14:0)
   CDP-1,2-ditetradecanoylglycerol + Glycerol 3-phosphate → CMP + H+ + Phosphatidylglycerophosphate (ditetradecanoyl, n-C14:0)  (cytosol)
   Genes: WP_018084397.1

16. Phosphatidylglycerol phosphate phosphatase (n-C14:0)
   H2O + Phosphatidylglycerophosphate (ditetradecanoyl, n-C14:0) → Phosphatidylglycerol (ditetradecanoyl, n-C14:0) + Phosphate  (cytosol)

17. Phosphatidylserine syntase (n-C14:0)
   CDP-1,2-ditetradecanoylglycerol + L-Serine → CMP + H+ + Phosphatidylserine (ditetradecanoyl, n-C14:0)  (cytosol)
   Genes: WP_018085901.1

18. Phosphatidylserine decarboxylase (n-C14:0)
   H+ + Phosphatidylserine (ditetradecanoyl, n-C14:0) → CO2 + Phosphatidylethanolamine (ditetradecanoyl, n-C14:0)  (cytosol)
   Genes: WP_018085902.1

19. Phosphatidate phosphatase (n-C14:0)
   H2O + 1,2-ditetradecanoyl-sn-glycerol 3-phosphate → 1,2-Diacyl-sn-glycerol (ditetradecanoyl, n-C14:0) + Phosphate  (cytosol)

20. Diacylglycerol kinase (n-C14:0)
   1,2-Diacyl-sn-glycerol (ditetradecanoyl, n-C14:0) + ATP → ADP + H+ + 1,2-ditetradecanoyl-sn-glycerol 3-phosphate  (cytosol)
   Genes: WP_018086650.1

21. Acyl-(acyl carrier protein):phosphate acyltransferase (C14:1)
   H+ + Phosphate + Cis-tetradec-7-enoyl-[acyl-carrier protein] (n-C14:1) → Acyl carrier protein + Tetradecanoyl-phosphate (n-C14:1)  (cytosol)
   Genes: WP_018084856.1

22. Acyl-phosphate:glycerol-3-phosphate acyltransferase (C14:1)
   Glycerol 3-phosphate + Tetradecanoyl-phosphate (n-C14:1) → 1-tetradec-7-enoyl-sn-glycerol 3-phosphate + H+ + Phosphate  (cytosol)
   Genes: WP_018085175.1

23. 1-tetradec-7-enoyl-sn-glycerol 3-phosphate O-acyltransferase (n-C14:1), EC 2.3.1.51
   1-tetradec-7-enoyl-sn-glycerol 3-phosphate + Cis-tetradec-7-enoyl-[acyl-carrier protein] (n-C14:1) → Acyl carrier protein + 1,2-ditetradec-7-enoyl-sn-glycerol 3-phosphate  (cytosol)

24. CDP-diacylglycerol synthetase (n-C14:1), EC 2.7.7.41
   CTP + H+ + 1,2-ditetradec-7-enoyl-sn-glycerol 3-phosphate → CDP-1,2-ditetradec-7-enoylglycerol + Diphosphate  (cytosol)
   Genes: WP_083905979.1

25. CDP-Diacylglycerol pyrophostatase (n-C14:1), EC 3.6.1.26
   CDP-1,2-ditetradec-7-enoylglycerol + H2O → CMP + 2 H+ + 1,2-ditetradec-7-enoyl-sn-glycerol 3-phosphate  (cytosol)

26. Phosphatidate phosphatase (n-C14:1)
   H2O + 1,2-ditetradec-7-enoyl-sn-glycerol 3-phosphate → 1,2-Diacyl-sn-glycerol (ditetradec-7-enoyl, n-C14:1) + Phosphate  (cytosol)

27. Diacylglycerol kinase (n-C14:1)
   1,2-Diacyl-sn-glycerol (ditetradec-7-enoyl, n-C14:1) + ATP → ADP + H+ + 1,2-ditetradec-7-enoyl-sn-glycerol 3-phosphate  (cytosol)
   Genes: WP_018086650.1

28. Acylphosphatase (C14:1)
   H2O + Tetradecanoyl-phosphate (n-C14:1) → 2 H+ + Phosphate + Tetradecenoate (n-C14:1)  (cytosol)

29. Acyl-(acyl carrier protein):phosphate acyltransferase (C16:0)
   H+ + Palmitoyl-ACP (n-C16:0ACP) + Phosphate → Acyl carrier protein + Hexadecanoyl-phosphate (n-C16:0)  (cytosol)
   Genes: WP_018084856.1

30. Acyl-phosphate:glycerol-3-phosphate acyltransferase (C16:0)
   Glycerol 3-phosphate + Hexadecanoyl-phosphate (n-C16:0) → 1-hexadecanoyl-sn-glycerol 3-phosphate + H+ + Phosphate  (cytosol)
   Genes: WP_018085175.1

31. 1-hexadecanoyl-sn-glycerol 3-phosphate O-acyltransferase (n-C16:0), EC 2.3.1.51
   1-hexadecanoyl-sn-glycerol 3-phosphate + Palmitoyl-ACP (n-C16:0ACP) → Acyl carrier protein + 1,2-dihexadecanoyl-sn-glycerol 3-phosphate  (cytosol)
   Genes: WP_018085167.1

32. CDP-diacylglycerol synthetase (n-C16:0), EC 2.7.7.41
   CTP + H+ + 1,2-dihexadecanoyl-sn-glycerol 3-phosphate → CDP-1,2-dihexadecanoylglycerol + Diphosphate  (cytosol)
   Genes: WP_018084387.1 or WP_083905979.1

33. Phosphatidylglycerol synthase (n-C16:0), EC 2.7.8.5
   CDP-1,2-dihexadecanoylglycerol + Glycerol 3-phosphate → CMP + H+ + Phosphatidylglycerophosphate (dihexadecanoyl, n-C16:0)  (cytosol)
   Genes: WP_018084397.1

34. Phosphatidylserine syntase (n-C16:0), EC 2.7.8.8
   CDP-1,2-dihexadecanoylglycerol + L-Serine → CMP + H+ + Phosphatidylserine (dihexadecanoyl, n-C16:0)  (cytosol)
   Genes: WP_018085901.1

35. Phosphatidylserine decarboxylase (n-C16:0), EC 4.1.1.65
   H+ + Phosphatidylserine (dihexadecanoyl, n-C16:0) → CO2 + Phosphatidylethanolamine (dihexadecanoyl, n-C16:0)  (cytosol)
   Genes: WP_018085902.1

36. Phosphatidate phosphatase (n-C16:0), EC 3.1.3.4
   H2O + 1,2-dihexadecanoyl-sn-glycerol 3-phosphate → 1,2-Diacyl-sn-glycerol (dihexadecanoyl, n-C16:0) + Phosphate  (cytosol)

37. Diacylglycerol kinase (n-C16:0), EC 2.7.1.107
   1,2-Diacyl-sn-glycerol (dihexadecanoyl, n-C16:0) + ATP → ADP + H+ + 1,2-dihexadecanoyl-sn-glycerol 3-phosphate  (cytosol)
   Genes: WP_018086650.1

38. Acyl-(acyl carrier protein):phosphate acyltransferase (C16:1)
   H+ + Cis-hexadec-9-enoyl-[acyl-carrier protein] (n-C16:1) + Phosphate → Acyl carrier protein + Hexadecanoyl-phosphate (n-C16:1)  (cytosol)
   Genes: WP_018084856.1

39. Acyl-phosphate:glycerol-3-phosphate acyltransferase (C16:1)
   Glycerol 3-phosphate + Hexadecanoyl-phosphate (n-C16:1) → 1-hexadec-9-enoyl-sn-glycerol 3-phosphate + H+ + Phosphate  (cytosol)
   Genes: WP_018085175.1

40. 1-hexadec-7-enoyl-sn-glycerol 3-phosphate O-acyltransferase (n-C16:1), EC 2.3.1.51
   1-hexadec-9-enoyl-sn-glycerol 3-phosphate + Cis-hexadec-9-enoyl-[acyl-carrier protein] (n-C16:1) → Acyl carrier protein + 1,2-dihexadec-9-enoyl-sn-glycerol 3-phosphate  (cytosol)
   Genes: WP_018085167.1

41. CDP-diacylglycerol synthetase (n-C16:1), EC 2.7.7.41
   CTP + H+ + 1,2-dihexadec-9-enoyl-sn-glycerol 3-phosphate → CDP-1,2-dihexadec-9-enoylglycerol + Diphosphate  (cytosol)
   Genes: WP_018084387.1 or WP_083905979.1

42. Phosphatidylglycerol synthase (n-C16:1), EC 2.7.8.5
   CDP-1,2-dihexadec-9-enoylglycerol + Glycerol 3-phosphate → CMP + H+ + Phosphatidylglycerophosphate (dihexadec-9-enoyl, n-C16:1)  (cytosol)
   Genes: WP_018084397.1

43. Phosphatidylglycerol phosphate phosphatase (n-C16:1), EC 3.1.3.27
   H2O + Phosphatidylglycerophosphate (dihexadec-9-enoyl, n-C16:1) → Phosphatidylglycerol (dihexadec-9-enoyl, n-C16:1) + Phosphate  (cytosol)

44. Phosphatidylserine syntase (n-C16:1), EC 2.7.8.8
   CDP-1,2-dihexadec-9-enoylglycerol + L-Serine → CMP + H+ + Phosphatidylserine (dihexadec-9-enoyl, n-C16:1)  (cytosol)
   Genes: WP_018085901.1

45. Phosphatidylserine decarboxylase (n-C16:1), EC 4.1.1.65
   H+ + Phosphatidylserine (dihexadec-9-enoyl, n-C16:1) → CO2 + Phosphatidylethanolamine (dihexadec-9enoyl, n-C16:1)  (cytosol)
   Genes: WP_018085902.1

46. Phosphatidate phosphatase (n-C16:1)
   H2O + 1,2-dihexadec-9-enoyl-sn-glycerol 3-phosphate → 1,2-Diacyl-sn-glycerol (dihexadec-9-enoyl, n-C16:1) + Phosphate  (cytosol)

47. Diacylglycerol kinase (n-C16:1)
   1,2-Diacyl-sn-glycerol (dihexadec-9-enoyl, n-C16:1) + ATP → ADP + H+ + 1,2-dihexadec-9-enoyl-sn-glycerol 3-phosphate  (cytosol)
   Genes: WP_018086650.1

48. Acyl-(acyl carrier protein):phosphate acyltransferase (C18:0)
   H+ + Octadecanoyl-ACP (n-C18:0ACP) + Phosphate → Acyl carrier protein + Octadecanoyl-phosphate (n-C18:0)  (cytosol)
   Genes: WP_018084856.1

49. Acyl-phosphate:glycerol-3-phosphate acyltransferase (C18:0)
   Glycerol 3-phosphate + Octadecanoyl-phosphate (n-C18:0) → 1-octadecanoyl-sn-glycerol 3-phosphate + H+ + Phosphate  (cytosol)
   Genes: WP_018085175.1

50. 1-octadecanoyl-sn-glycerol 3-phosphate O-acyltransferase (n-C18:0), EC 2.3.1.51
   1-octadecanoyl-sn-glycerol 3-phosphate + Octadecanoyl-ACP (n-C18:0ACP) → Acyl carrier protein + 1,2-dioctadecanoyl-sn-glycerol 3-phosphate  (cytosol)
   Genes: WP_018085167.1

51. CDP-diacylglycerol synthetase (n-C18:0), EC 2.7.7.41
   CTP + H+ + 1,2-dioctadecanoyl-sn-glycerol 3-phosphate → CDP-1,2-dioctadecanoylglycerol + Diphosphate  (cytosol)
   Genes: WP_018084387.1 or WP_083905979.1

52. Phosphatidylglycerol synthase (n-C18:0), EC 2.7.8.5
   CDP-1,2-dioctadecanoylglycerol + Glycerol 3-phosphate → CMP + H+ + Phosphatidylglycerophosphate (dioctadecanoyl, n-C18:0)  (cytosol)
   Genes: WP_018084397.1

53. Phosphatidylglycerol phosphate phosphatase (n-C18:0), EC 3.1.3.27
   H2O + Phosphatidylglycerophosphate (dioctadecanoyl, n-C18:0) → Phosphatidylglycerol (dioctadecanoyl, n-C18:0) + Phosphate  (cytosol)

54. Phosphatidylserine syntase (n-C18:0), EC 2.7.8.8
   CDP-1,2-dioctadecanoylglycerol + L-Serine → CMP + H+ + Phosphatidylserine (dioctadecanoyl, n-C18:0)  (cytosol)
   Genes: WP_018085901.1

55. Phosphatidylserine decarboxylase (n-C18:0), EC 4.1.1.65
   H+ + Phosphatidylserine (dioctadecanoyl, n-C18:0) → CO2 + Phosphatidylethanolamine (dioctadecanoyl, n-C18:0)  (cytosol)
   Genes: WP_018085902.1

56. Phosphatidate phosphatase (n-C18:0)
   H2O + 1,2-dioctadecanoyl-sn-glycerol 3-phosphate → 1,2-Diacyl-sn-glycerol (dioctadecanoyl, n-C18:0) + Phosphate  (cytosol)

57. Diacylglycerol kinase (n-C18:0)
   1,2-Diacyl-sn-glycerol (dioctadecanoyl, n-C18:0) + ATP → ADP + H+ + 1,2-dioctadecanoyl-sn-glycerol 3-phosphate  (cytosol)
   Genes: WP_018086650.1

58. Acyl-(acyl carrier protein):phosphate acyltransferase (C18:1)
   H+ + Cis-octadec-11-enoyl-[acyl-carrier protein] (n-C18:1) + Phosphate → Acyl carrier protein + Octadecanoyl-phosphate (n-C18:1)  (cytosol)
   Genes: WP_018084856.1

59. Acyl-phosphate:glycerol-3-phosphate acyltransferase (C18:1)
   Glycerol 3-phosphate + Octadecanoyl-phosphate (n-C18:1) → 1-octadec-11-enoyl-sn-glycerol 3-phosphate + H+ + Phosphate  (cytosol)
   Genes: WP_018085175.1

60. 1-octadec-7-enoyl-sn-glycerol 3-phosphate O-acyltransferase (n-C18:1), EC 2.3.1.51
   1-octadec-11-enoyl-sn-glycerol 3-phosphate + Cis-octadec-11-enoyl-[acyl-carrier protein] (n-C18:1) → Acyl carrier protein + 1,2-dioctadec-11-enoyl-sn-glycerol 3-phosphate  (cytosol)
   Genes: WP_018085167.1

61. CDP-diacylglycerol synthetase (n-C18:1), EC 2.7.7.41
   CTP + H+ + 1,2-dioctadec-11-enoyl-sn-glycerol 3-phosphate → CDP-1,2-dioctadec-11-enoylglycerol + Diphosphate  (cytosol)
   Genes: WP_018084387.1 or WP_083905979.1

62. Phosphatidylglycerol synthase (n-C18:1), EC 2.7.8.5
   CDP-1,2-dioctadec-11-enoylglycerol + Glycerol 3-phosphate → CMP + H+ + Phosphatidylglycerophosphate (dioctadec-11-enoyl, n-C18:1)  (cytosol)
   Genes: WP_018084397.1

63. Phosphatidylserine syntase (n-C18:1), EC 2.7.8.8
   CDP-1,2-dioctadec-11-enoylglycerol + L-Serine → CMP + H+ + Phosphatidylserine (dioctadec-11-enoyl, n-C18:1)  (cytosol)
   Genes: WP_018085901.1

64. Phosphatidylserine decarboxylase (n-C18:1), EC 4.1.1.65
   H+ + Phosphatidylserine (dioctadec-11-enoyl, n-C18:1) → CO2 + Phosphatidylethanolamine (dioctadec-11-enoyl, n-C18:1)  (cytosol)
   Genes: WP_018085902.1

65. Phosphatidate phosphatase (n-C18:1)
   H2O + 1,2-dioctadec-11-enoyl-sn-glycerol 3-phosphate → 1,2-Diacyl-sn-glycerol (dioctadec-11-enoyl, n-C18:1) + Phosphate  (cytosol)

66. Diacylglycerol kinase (n-C18:1)
   1,2-Diacyl-sn-glycerol (dioctadec-11-enoyl, n-C18:1) + ATP → ADP + H+ + 1,2-dioctadec-11-enoyl-sn-glycerol 3-phosphate  (cytosol)
   Genes: WP_018086650.1

67. Glycerophosphodiester phosphodiesterase (Glycerophosphocholine), EC 3.1.4.46
   Sn-Glycero-3-phosphocholine + H2O → Choline + Glycerol 3-phosphate + H+  (cytosol)
   Genes: WP_018085238.1

68. Glycerol-3-phosphate acyltransferase (C12:0), EC 2.3.1.15
   Dodecanoyl-ACP (n-C12:0ACP) + Glycerol 3-phosphate → 1-dodecanoyl-sn-glycerol 3-phosphate + Acyl carrier protein  (cytosol)
   Genes: WP_018084856.1

69. Glycerol-3-phosphate acyltransferase (C14:0), EC 2.3.1.15
   Glycerol 3-phosphate + Myristoyl-ACP (n-C14:0ACP) → 1-tetradecanoyl-sn-glycerol 3-phosphate + Acyl carrier protein  (cytosol)
   Genes: WP_018084856.1

70. Glycerol-3-phosphate acyltransferase (C16:0), EC 2.3.1.15
   Glycerol 3-phosphate + Palmitoyl-ACP (n-C16:0ACP) → 1-hexadecanoyl-sn-glycerol 3-phosphate + Acyl carrier protein  (cytosol)
   Genes: WP_018084856.1

71. Glycerol-3-phosphate acyltransferase (C16:1), EC 2.3.1.15
   Glycerol 3-phosphate + Cis-hexadec-9-enoyl-[acyl-carrier protein] (n-C16:1) → 1-hexadec-9-enoyl-sn-glycerol 3-phosphate + Acyl carrier protein  (cytosol)
   Genes: WP_018084856.1

72. Glycerol-3-phosphate acyltransferase (C18:0), EC 2.3.1.15
   Glycerol 3-phosphate + Octadecanoyl-ACP (n-C18:0ACP) → 1-octadecanoyl-sn-glycerol 3-phosphate + Acyl carrier protein  (cytosol)
   Genes: WP_018084856.1

73. Glycerol-3-phosphate acyltransferase (C18:1), EC 2.3.1.15
   Glycerol 3-phosphate + Cis-octadec-11-enoyl-[acyl-carrier protein] (n-C18:1) → 1-octadec-11-enoyl-sn-glycerol 3-phosphate + Acyl carrier protein  (cytosol)
   Genes: WP_018084856.1

74. Glycerol-3-phosphate dehydrogenase (NAD), EC 1.1.1.94
   Glycerol 3-phosphate + NAD+ ⇌ Dihydroxyacetone phosphate + H+ + NADH  (cytosol)
   Genes: WP_018085176.1

75. Glycerol 3 phosphate dehydrogenase  menaquinone 7
   Glycerol 3-phosphate + Menaquinone 7 → Dihydroxyacetone phosphate + Menaquinol 7  (cytosol)
   Genes: WP_018086405.1

76. Glycerophosphodiester phosphodiesterase (Glycerophosphocholine), EC 3.1.4.46
   Sn-Glycero-3-phosphocholine + H2O → Choline + Glycerol 3-phosphate + H+  (periplasm)
   Genes: WP_018085238.1

77. Glycerophosphodiester phosphodiesterase (Glycerophosphoserine), EC 3.1.4.46
   Glycerophosphoserine + H2O → Glycerol 3-phosphate + H+ + L-Serine  (cytosol)
   Genes: WP_018085238.1

78. Glycerophosphodiester phosphodiesterase (Glycerophosphoserine), EC 3.1.4.46
   Glycerophosphoserine + H2O → Glycerol 3-phosphate + H+ + L-Serine  (periplasm)
   Genes: WP_018085238.1

79. Glycerophosphodiester phosphodiesterase (Glycerophosphoinositol), EC 3.1.4.44
   Sn-Glycero-3-phospho-1-inositol + H2O → Glycerol 3-phosphate + H+ + Myo-Inositol  (cytosol)
   Genes: WP_018085238.1

80. Glycerophosphodiester phosphodiesterase (Glycerophosphoinositol), EC 3.1.4.44
   Sn-Glycero-3-phospho-1-inositol + H2O → Glycerol 3-phosphate + H+ + Myo-Inositol  (periplasm)
   Genes: WP_018085238.1

81. Lysophospholipase L2 (2-acylglycerophosphoethanolamine, n-C16:0), EC 3.1.1.5
   2-Acyl-sn-glycero-3-phosphoethanolamine (n-C16:0) + H2O → Sn-Glycero-3-phosphoethanolamine + H+ + Hexadecanoate (n-C16:0)  (cytosol)
   Genes: WP_018085374.1

82. Glycerophosphodiester phosphodiesterase (Glycerophosphoethanolamine), EC 3.1.4.46
   Sn-Glycero-3-phosphoethanolamine + H2O → Ethanolamine + Glycerol 3-phosphate + H+  (cytosol)
   Genes: WP_018085238.1

83. Lysophospholipase L2 (2-acylglycerophosphoethanolamine, n-C18:0), EC 3.1.1.5
   2-Acyl-sn-glycero-3-phosphoethanolamine (n-C18:0) + H2O → Sn-Glycero-3-phosphoethanolamine + H+ + Octadecanoate (n-C18:0)  (cytosol)
   Genes: WP_018085374.1

84. Lysophospholipase L2 (2-acylglycerophosphoglycerol, n-C16:1)
   2-Acyl-sn-glycero-3-phosphoglycerol (n-C16:1) + H2O → Glycerophosphoglycerol + H+ + Hexadecenoate (n-C16:1)  (cytosol)

85. Glycerophosphodiester phosphodiesterase (Glycerophosphoglycerol), EC 3.1.4.46
   Glycerophosphoglycerol + H2O → Glycerol + Glycerol 3-phosphate + H+  (cytosol)
   Genes: WP_018085238.1

86. Phosphatidylglycerol phosphate phosphatase (periplasm, n-C16:0), EC 3.1.3.27
   H2O + Phosphatidylglycerophosphate (dihexadecanoyl, n-C16:0) → Phosphatidylglycerol (dihexadecanoyl, n-C16:0) + Phosphate  (periplasm)

87. Phospholipase A2 (phosphatidylglycerol, n-C16:0) (periplasm)
   H2O + Phosphatidylglycerol (dihexadecanoyl, n-C16:0) → 1-Acyl-sn-glycero-3-phosphoglycerol (n-C16:0) + H+ + Hexadecanoate (n-C16:0)  (periplasm)

88. Lysophospholipase L1 (2-acylglycerophosphoglycerol, n-C16:0) (periplasm)
   1-Acyl-sn-glycero-3-phosphoglycerol (n-C16:0) + H2O → Glycerophosphoglycerol + H+ + Hexadecanoate (n-C16:0)  (periplasm)
   Genes: WP_018085287.1

89. Glycerophosphodiester phosphodiesterase (Glycerophosphoglycerol), EC 3.1.4.46
   Glycerophosphoglycerol + H2O → Glycerol + Glycerol 3-phosphate + H+  (periplasm)
   Genes: WP_018085238.1

90. Phosphatidylglycerol phosphate phosphatase (periplasm, n-C18:1), EC 3.1.3.27
   H2O + Phosphatidylglycerophosphate (dioctadec-11-enoyl, n-C18:1) → Phosphatidylglycerol (dioctadec-11-enoyl, n-C18:1) + Phosphate  (periplasm)

91. Phospholipase A2 (phosphatidylglycerol, n-C18:1) (periplasm)
   H2O + Phosphatidylglycerol (dioctadec-11-enoyl, n-C18:1) → 1-Acyl-sn-glycero-3-phosphoglycerol (n-C18:1) + H+ + Octadecenoate (n-C18:1)  (periplasm)

92. Lysophospholipase L1 (2-acylglycerophosphoglycerol, n-C18:1) (periplasm)
   1-Acyl-sn-glycero-3-phosphoglycerol (n-C18:1) + H2O → Glycerophosphoglycerol + H+ + Octadecenoate (n-C18:1)  (periplasm)
   Genes: WP_018085287.1

93. Phospholipase A1 (phosphatidylglycerol, n-C16:1) (periplasm)
   H2O + Phosphatidylglycerol (dihexadec-9-enoyl, n-C16:1) → 2-Acyl-sn-glycero-3-phosphoglycerol (n-C16:1) + H+ + Hexadecenoate (n-C16:1)  (periplasm)

94. Phospholipase A2 (phosphatidate, n-C14:1) (periplasm), EC 3.1.1.4
   H2O + 1,2-ditetradec-7-enoyl-sn-glycerol 3-phosphate → 1-tetradec-7-enoyl-sn-glycerol 3-phosphate + H+ + Tetradecenoate (n-C14:1)  (periplasm)

95. Lysophospholipase L1 (2-acylglycerophosphotidate, n-C14:1) (periplasm), EC 3.1.1.5
   1-tetradec-7-enoyl-sn-glycerol 3-phosphate + H2O → Glycerol 3-phosphate + H+ + Tetradecenoate (n-C14:1)  (periplasm)
   Genes: WP_018085287.1

96. Phospholipase A2 (phosphatidylethanolamine, n-C12:0) (periplasm)
   H2O + Phosphatidylethanolamine (didodecanoyl, n-C12:0) → 1-Acyl-sn-glycero-3-phosphoethanolamine (n-C12:0) + Dodecanoate (n-C12:0) + H+  (periplasm)

97. Lysophospholipase L1 (2-acylglycerophosphoethanolamine, n-C12:0) (periplasm)
   1-Acyl-sn-glycero-3-phosphoethanolamine (n-C12:0) + H2O → Dodecanoate (n-C12:0) + Sn-Glycero-3-phosphoethanolamine + H+  (periplasm)
   Genes: WP_018085287.1

98. Glycerophosphodiester phosphodiesterase (Glycerophosphoethanolamine), EC 3.1.4.46
   Sn-Glycero-3-phosphoethanolamine + H2O → Ethanolamine + Glycerol 3-phosphate + H+  (periplasm)
   Genes: WP_018085238.1

99. Phospholipase A2 (phosphatidylethanolamine, n-C14:0) (periplasm)
   H2O + Phosphatidylethanolamine (ditetradecanoyl, n-C14:0) → 1-Acyl-sn-glycero-3-phosphoethanolamine (n-C14:0) + H+ + Tetradecanoate (n-C14:0)  (periplasm)

100. Lysophospholipase L1 (2-acylglycerophosphoethanolamine, n-C14:0) (periplasm)
   1-Acyl-sn-glycero-3-phosphoethanolamine (n-C14:0) + H2O → Sn-Glycero-3-phosphoethanolamine + H+ + Tetradecanoate (n-C14:0)  (periplasm)
   Genes: WP_018085287.1

101. Phospholipase A2 (phosphatidylethanolamine, n-C16:1) (periplasm)
   H2O + Phosphatidylethanolamine (dihexadec-9enoyl, n-C16:1) → 1-Acyl-sn-glycero-3-phosphoethanolamine (n-C16:1) + H+ + Hexadecenoate (n-C16:1)  (periplasm)

102. Lysophospholipase L1 (2-acylglycerophosphoethanolamine, n-C16:1) (periplasm)
   1-Acyl-sn-glycero-3-phosphoethanolamine (n-C16:1) + H2O → Sn-Glycero-3-phosphoethanolamine + H+ + Hexadecenoate (n-C16:1)  (periplasm)
   Genes: WP_018085287.1

103. Phospholipase A2 (phosphatidylethanolamine, n-C18:1) (periplasm)
   H2O + Phosphatidylethanolamine (dioctadec-11-enoyl, n-C18:1) → 1-Acyl-sn-glycero-3-phosphoethanolamine (n-C18:1) + H+ + Octadecenoate (n-C18:1)  (periplasm)

104. Lysophospholipase L1 (2-acylglycerophosphoethanolamine, n-C18:1) (periplasm)
   1-Acyl-sn-glycero-3-phosphoethanolamine (n-C18:1) + H2O → Sn-Glycero-3-phosphoethanolamine + H+ + Octadecenoate (n-C18:1)  (periplasm)
   Genes: WP_018085287.1

105. Phospholipase A2 (phosphatidylglycerol, n-C12:0) (periplasm)
   H2O + Phosphatidylglycerol (didodecanoyl, n-C12:0) → 1-Acyl-sn-glycero-3-phosphoglycerol (n-C12:0) + Dodecanoate (n-C12:0) + H+  (periplasm)

106. Lysophospholipase L1 (2-acylglycerophosphoglycerol, n-C12:0) (periplasm)
   1-Acyl-sn-glycero-3-phosphoglycerol (n-C12:0) + H2O → Dodecanoate (n-C12:0) + Glycerophosphoglycerol + H+  (periplasm)
   Genes: WP_018085287.1

107. Phospholipase A2 (phosphatidylglycerol, n-C14:0) (periplasm)
   H2O + Phosphatidylglycerol (ditetradecanoyl, n-C14:0) → 1-Acyl-sn-glycero-3-phosphoglycerol (n-C14:0) + H+ + Tetradecanoate (n-C14:0)  (periplasm)

108. Lysophospholipase L1 (2-acylglycerophosphoglycerol, n-C14:0) (periplasm)
   1-Acyl-sn-glycero-3-phosphoglycerol (n-C14:0) + H2O → Glycerophosphoglycerol + H+ + Tetradecanoate (n-C14:0)  (periplasm)
   Genes: WP_018085287.1

109. Phospholipase A2 (phosphatidylglycerol, n-C16:1) (periplasm)
   H2O + Phosphatidylglycerol (dihexadec-9-enoyl, n-C16:1) → 1-Acyl-sn-glycero-3-phosphoglycerol (n-C16:1) + H+ + Hexadecenoate (n-C16:1)  (periplasm)

110. Lysophospholipase L1 (2-acylglycerophosphoglycerol, n-C16:1) (periplasm)
   1-Acyl-sn-glycero-3-phosphoglycerol (n-C16:1) + H2O → Glycerophosphoglycerol + H+ + Hexadecenoate (n-C16:1)  (periplasm)
   Genes: WP_018085287.1

111. Phospholipase A2 (phosphatidylglycerol, n-C18:0) (periplasm)
   H2O + Phosphatidylglycerol (dioctadecanoyl, n-C18:0) → 1-Acyl-sn-glycero-3-phosphoglycerol (n-C18:0) + H+ + Octadecanoate (n-C18:0)  (periplasm)

112. Lysophospholipase L1 (2-acylglycerophosphoglycerol, n-C18:0) (periplasm)
   1-Acyl-sn-glycero-3-phosphoglycerol (n-C18:0) + H2O → Glycerophosphoglycerol + H+ + Octadecanoate (n-C18:0)  (periplasm)
   Genes: WP_018085287.1

Subsystem: Glycerophospholipid metabolism